A KEGG organism pathway
Organism: Eptesicus fuscus (big brown bat) (Eukaryotes > Animals > Mammals > Chiroptera)
Derived from the reference map by orthology, which does not show that the pathway is active here.

Reactions
(Glc)3 (GlcNAc)2 (Man)9 (PP-Dol)1 + Protein asparagine => Dolichyl diphosphate + (Glc)3 (GlcNAc)2 (Man)9 (Asn)1. Protein asparagine + G00008 <=> Dolichyl diphosphate + G00009 (R05976, EC 2.4.99.18). Catalysed by dolichyl-diphosphooligosaccharide---protein glycosyltransferase subunit 4: 103295673, OST4 (103305529); dolichyl-diphosphooligosaccharide---protein glycosyltransferase: STT3A (103286939), STT3B (103297203); dolichyl-diphosphooligosaccharide---protein glycosyltransferase subunit 1 (ribophorin I): RPN1 (103302285); dolichyl-diphosphooligosaccharide---protein glycosyltransferase subunit 2 (ribophorin II): RPN2 (103293311); dolichyl-diphosphooligosaccharide---protein glycosyltransferase subunit DAD1/OST2: DAD1 (103301535); dolichyl-diphosphooligosaccharide---protein glycosyltransferase subunit DDOST/WBP1: DDOST (103292089); dolichyl-diphosphooligosaccharide---protein glycosyltransferase subunit MAGT1/TUSC3: TUSC3 (103290304), MAGT1 (103303649); oligosaccharyltransferase complex subunit OSTC: OSTC (103293876), 129151116; transmembrane protein 258: 103296729, 103302486, TMEM258 (103303330); dolichyl-diphosphooligosaccharide--protein glycosyltransferase subunit KCP2: KRTCAP2 (103298901).
(GlcNAc)2 (Man)9 (Asn)1 => (GlcNAc)2 (Man)8 (Asn)1. H2O + G00011 <=> D-Mannose + G10694 (R06722, EC 3.2.1.209). Catalysed by endoplasmic reticulum Man9GlcNAc2 1,2-alpha-mannosidase: MAN1B1 (103296099).
(GlcNAc)2 (Man)8 (Asn)1 => (GlcNAc)2 (Man)5 (Asn)1. G10694 + 3 H2O <=> G00012 + 3 D-Mannose (R12479, EC 3.2.1.113). Catalysed by mannosyl-oligosaccharide alpha-1,2-mannosidase: MAN1A1 (103285253), MAN1A2 (103291233), MAN1C1 (103291931).
(GlcNAc)2 (Man)5 (Asn)1 => (GlcNAc)3 (Man)5 (Asn)1. UDP-N-acetyl-D-glucosamine + G00012 <=> UDP + G00013 (R05983, EC 2.4.1.101). Catalysed by alpha-1,3-mannosyl-glycoprotein beta-1,2-N-acetylglucosaminyltransferase: MGAT1 (103301655).
(GlcNAc)3 (Man)5 (Asn)1 => (GlcNAc)3 (Man)3 (Asn)1. G00013 + 2 H2O <=> G00014 + 2 alpha-D-Mannose (R05984, EC 3.2.1.114). Catalysed by alpha-mannosidase II: MAN2A1 (103288792), MAN2A2 (103303009).
(GlcNAc)3 (Man)3 (Asn)1 => (GlcNAc)4 (Man)3 (Asn)1. UDP-N-acetyl-D-glucosamine + G00014 <=> UDP + G00015 (R05985, EC 2.4.1.143). Catalysed by alpha-1,6-mannosyl-glycoprotein beta-1,2-N-acetylglucosaminyltransferase: MGAT2 (103294942).
(GlcNAc)4 (Man)3 (Asn)1 => Core fucose. GDP-L-fucose + G00015 <=> GDP + Core fucose (R05988, EC 2.4.1.68). Catalysed by glycoprotein 6-alpha-L-fucosyltransferase: FUT8 (103283650).
Core fucose => (Gal)2 (GlcNAc)4 (LFuc)1 (Man)3 (Asn)1. 2 UDP-D-galactose + Core fucose <=> 2 UDP + G00017 (R05989, EC 2.4.1.38). Catalysed by beta-1,4-galactosyltransferase 1: B4GALT1 (103286482); beta-1,4-galactosyltransferase 2: B4GALT2 (103294809); beta-1,4-galactosyltransferase 3: B4GALT3 (103296477).
(GlcNAc)3 (Man)3 (Asn)1 => (GlcNAc)3 (LFuc)1 (Man)3 (Asn)1. GDP-L-fucose + G00014 <=> GDP + G10770 (R09319, EC 2.4.1.68). Catalysed by glycoprotein 6-alpha-L-fucosyltransferase: FUT8.
(Gal)1 (GlcNAc)3 (LFuc)1 (Man)3 (Asn)1 => (Gal)1 (GlcNAc)2 (LFuc)1 (Man)3 (Asn)1. G13057 + H2O <=> N-Acetyl-D-glucosamine + G13058 (R09323, EC 3.2.1.52). Catalysed by hexosaminidase: HEXD (103298328).
UDP-N-acetyl-D-glucosamine + N-Acetyl-D-glucosaminyldiphosphodolichol <=> UDP + N,N'-Chitobiosyldiphosphodolichol (R05970, EC 2.4.1.141). Catalysed by beta-1,4-N-acetylglucosaminyltransferase: ALG13 (103301605); beta-1,4-N-acetylglucosaminyltransferase: ALG14 (103291117).
GDP-D-mannose + N,N'-Chitobiosyldiphosphodolichol <=> GDP + G00003 (R05972, EC 2.4.1.142). Catalysed by beta-1,4-mannosyltransferase: ALG1 (103286132).
GDP-D-mannose + G00003 <=> GDP + G00004 (R05973, EC 2.4.1.132). Catalysed by alpha-1,3/alpha-1,6-mannosyltransferase: ALG2 (103286582).
UDP-N-acetyl-D-glucosamine + G00015 <=> UDP + G00020 (R05987, EC 2.4.1.145). Catalysed by alpha-1,3-mannosylglycoprotein beta-1,4-N-acetylglucosaminyltransferase A/B: MGAT4D (103290436), MGAT4A (103299662), MGAT4B (103301683).
G00005 + GDP-D-mannose <=> G10526 + GDP (R06127, EC 2.4.1.131). Catalysed by alpha-1,2-mannosyltransferase: ALG11 (103295612).
G10526 + GDP-D-mannose <=> G00006 + GDP (R06128, EC 2.4.1.131). Catalysed by alpha-1,2-mannosyltransferase: ALG11.
GDP-D-mannose + G00004 <=> GDP + G00005 (R06238, EC 2.4.1.257). Catalysed by alpha-1,3/alpha-1,6-mannosyltransferase: ALG2.
Dolichyl phosphate D-mannose + G00006 <=> Dolichyl phosphate + G10595 (R06258, EC 2.4.1.258). Catalysed by alpha-1,3-mannosyltransferase: ALG3 (103300644).
Dolichyl phosphate D-mannose + G10596 <=> Dolichyl phosphate + G10597 (R06260, EC 2.4.1.260). Catalysed by alpha-1,6-mannosyltransferase: ALG12 (103298647).
Dolichyl phosphate D-mannose + G10597 <=> Dolichyl phosphate + G00007 (R06261, EC 2.4.1.261). Catalysed by alpha-1,2-mannosyltransferase: ALG9 (103293770).

Interactions and regulation (reference wiring, genes placed by orthology)
MAN1B1 is linked to MAN1A1/MAN1A2/MAN1C1 (relation type not given).
MAN1A1/MAN1A2/MAN1C1 is linked to MGAT1 (relation type not given).
MGAT1 is linked to MAN2A1/MAN2A2 (relation type not given).
MAN2A1/MAN2A2 is linked to MGAT2 (relation type not given).

Other genes on the map
ST3GAL3 (103294816): CMP-N-acetylneuraminate-beta-1,4-galactoside alpha-2,3-sialyltransferase isoform X1 [K00781; EC 2.4.3.6]
B4GALNT3 (103296756): beta-1,4-N-acetylgalactosaminyltransferase 3 [K09656; EC 2.4.1.244]
B4GALNT4 (103302586): N-acetyl-beta-glucosaminyl-glycoprotein 4-beta-N-acetylgalactosaminyltransferase 1 [K09657; EC 2.4.1.244]
CHST8 (103284480): carbohydrate 4-sulfotransferase 8 [K09672; EC 2.8.2.-]
CHST9 (103292156): carbohydrate 4-sulfotransferase 9 [K09673; EC 2.8.2.-]
HEXA (103294957): beta-hexosaminidase subunit alpha isoform X1 [K12373; EC 3.2.1.52]
HEXB (103305336): beta-hexosaminidase subunit beta [K12373; EC 3.2.1.52]
MGAT4C (103288069): alpha-1,3-mannosyl-glycoprotein 4-beta-N-acetylglucosaminyltransferase C [K13748; EC 2.4.1.201, 2.4.1.145]

Name of this pathway: Various types of N-glycan biosynthesis - Eptesicus fuscus (big brown bat)
KEGG pathway efus00513
Class: Metabolism > Glycan biosynthesis and metabolism

Modules complete in this genome
N-glycosylation by oligosaccharyltransferase (M00072)
